# Redox homeostasis > controlled reactive oxygen generation > NADPH-oxidase (Rboh)

Organism: Dioscorea dumetorum
Source: MapMan bin assignment (PLAZA 5.0)

Genes assigned to this bin (12):
DDU174G0007, DDU379G0004, DDU049G0375, DDU550G0567, DDU314G0197, DDU611G0010, DDU345G0022, DDU606G0009, DDU440G0054, DDU231G0017, DDU771G0016, DDU613G0183

Identifier: 10.1.1
Parent bin: Redox homeostasis > controlled reactive oxygen generation
